# Vancomycin resistance - Planococcus rifietoensis
KEGG pathway prt01502
Organism: Planococcus rifietoensis (Prokaryotes > Bacteria > Bacilli > Planococcus)
Genes are placed on KEGG's reference pathway by orthology. The organism may not use every step.
Class: Human Diseases > Drug resistance: antimicrobial

Vancomycin (VCM) is a glycopeptide antibiotic agent that inhibits the synthesis of peptidolgycan in the production of bacterial cell walls. It is active in most Gram-positive bacteria and acts by binding to the D-Ala-D-Ala C-terminus of pentapeptide, thus blocking the addition of subunits to the peptidoglycan backbone. The resistance to VCM was first described among enterococci in the late 1980s in Europe. Subsequently, vancomycin-resistant enteococci (VRE) have been observed in many countries. The genes encoding resistance are carried on plasmids that can tranfer themselves from cell to cell and on tranponsons that can jump from plamids to the chromosome. Up to now, at least six resistance operon types are characterized, namely VanA, VanB, VanC, VanD, VanE and VanG. The VanA and VanB operons are detected on plasmids or in the chromosome, whereas the rest are found in the chromosome. In addition, Streptomyces, which is non-pathogenic, non-glycopeptide-producing actinomycete, also shows high-level resistance to VCM. In Streptomyces, novel genes (vanK and vanJ) are characterized with no counterparts found in the resistance clusters of pathogenic bacteria. The expression of vancomycin resistance pathway is induced by the VanS-VanR two component system, and D-Ala-D-Lac or D-Ala-D-Ser dipsipeptides are formed in place of D-Ala-D-Ala dipeptide. Thus, VCM cannot bind to pentadepsipeptide[D-Lac] or pentadepsipeptide[D-Ser]. The D-Ala-D-Lac variation shows high levels of resistance to VCM, especially in VanA type, wheras the D-Ala-D-Ser variation shows low levels of resistance. The modified pepidoglycan can interact with cross-linking enzymes (PBPs), thus cell wall is successfully formed.

[Genes]
ddl (AUC31_07540): D-alanine--D-alanine ligase [K01921; EC 6.3.2.4]
AUC31_07500: alanine racemase [K01775; EC 5.1.1.1]
AUC31_07535: UDP-N-acetylmuramoylalanyl-D-glutamate--2,6-diaminopimelate ligase [K01929; EC 6.3.2.10]
AUC31_16985: phospho-N-acetylmuramoyl-pentapeptide-transferase [K01000; EC 2.7.8.13]
AUC31_01150: UDP-N-acetylglucosamine--N-acetylmuramyl-(pentapeptide) pyrophosphoryl-undecaprenol N-acetylglucosamine transferase [K02563; EC 2.4.1.227]
AUC31_07625: D-alanyl-D-alanine carboxypeptidase [K07260; EC 3.4.17.14]
